MapMan bin: Cellular respiration > tricarboxylic acid cycle > mitochondrial NAD-dependent malate dehydrogenase
Species: Carica papaya
Database: MapMan bin assignment (PLAZA 5.0)
Identifier: 2.3.8
Parent bin: Cellular respiration > tricarboxylic acid cycle

Genes assigned to this bin (1):
- Cpa.g.sc131.66
